Peptidoglycan biosynthesis in Aeromicrobium erythreum

Class: Cell wall biogenesis. Proteins placed by automatic annotation (unreviewed entries).

Member: D-alanine--D-alanine ligase (EC 6.3.2.4). Genes: ddl (AERYTH_11335, A0A0U4CIP3)
  2 D-alanine + ATP = D-alanyl-D-alanine + ADP + phosphate + H(+) [RHEA:11224]
Member: UDP-N-acetylmuramate dehydrogenase (EC 1.3.1.98). Genes: murB (AERYTH_03495, A0A0U3SZA4)
  UDP-N-acetyl-alpha-D-muramate + NADP(+) = UDP-N-acetyl-3-O-(1-carboxyvinyl)-alpha-D-glucosamine + NADPH + H(+) [RHEA:12248]
Member: glutamate racemase (EC 5.1.1.3). Genes: murI (AERYTH_05565, A0A0U4CNE3)
  L-glutamate = D-glutamate [RHEA:12813]
Member: UDP-N-acetylmuramoyl-L-alanine--D-glutamate ligase (EC 6.3.2.9). Genes: murD (AERYTH_10565, A0A0U4CPV9)
  UDP-N-acetyl-alpha-D-muramoyl-L-alanine + D-glutamate + ATP = UDP-N-acetyl-alpha-D-muramoyl-L-alanyl-D-glutamate + ADP + phosphate + H(+) [RHEA:16429]
Member: UDP-N-acetylmuramate--L-alanine ligase (EC 6.3.2.8). Genes: murC (AERYTH_10550, A0A0U3KJW4)
  UDP-N-acetyl-alpha-D-muramate + L-alanine + ATP = UDP-N-acetyl-alpha-D-muramoyl-L-alanine + ADP + phosphate + H(+) [RHEA:23372]
Member: UDP-N-acetylmuramoyl-L-alanyl-D-glutamate--2,6-diaminopimelate ligase (EC 6.3.2.13). Genes: murE (AERYTH_10580, A0A0U4BB49)
  UDP-N-acetyl-alpha-D-muramoyl-L-alanyl-D-glutamate + meso-2,6-diaminopimelate + ATP = UDP-N-acetyl-alpha-D-muramoyl-L-alanyl-gamma-D-glutamyl-meso-2,6-diaminopimelate + ADP + phosphate + H(+) [RHEA:23676]
Member: UDP-N-acetylmuramoyl-tripeptide--D-alanyl-D-alanine ligase (EC 6.3.2.10). Genes: murF (AERYTH_10575, A0A0U3T375)
  D-alanyl-D-alanine + UDP-N-acetyl-alpha-D-muramoyl-L-alanyl-gamma-D-glutamyl-meso-2,6-diaminopimelate + ATP = UDP-N-acetyl-alpha-D-muramoyl-L-alanyl-gamma-D-glutamyl-meso-2,6-diaminopimeloyl-D-alanyl-D-alanine + ADP + phosphate + H(+) [RHEA:28374]
Member: phospho-N-acetylmuramoyl-pentapeptide-transferase (EC 2.7.8.13). Genes: mraY (AERYTH_10570, A0A0U3THQ5)
  UDP-N-acetyl-alpha-D-muramoyl-L-alanyl-gamma-D-glutamyl-meso-2,6-diaminopimeloyl-D-alanyl-D-alanine + di-trans,octa-cis-undecaprenyl phosphate = di-trans,octa-cis-undecaprenyl diphospho-N-acetyl-alpha-D-muramoyl-L-alanyl-D-glutamyl-meso-2,6-diaminopimeloyl-D-alanyl-D-alanine + UMP [RHEA:28386]
Member: undecaprenyldiphospho-muramoylpentapeptide beta-N-acetylglucosaminyltransferase (EC 2.4.1.227). Genes: murG (AERYTH_10555, A0A0U4BBF3)
  di-trans,octa-cis-undecaprenyl diphospho-N-acetyl-alpha-D-muramoyl-L-alanyl-D-glutamyl-meso-2,6-diaminopimeloyl-D-alanyl-D-alanine + UDP-N-acetyl-alpha-D-glucosamine = di-trans,octa-cis-undecaprenyl diphospho-[N-acetyl-alpha-D-glucosaminyl-(1->4)]-N-acetyl-alpha-D-muramoyl-L-alanyl-D-glutamyl-meso-2,6-diaminopimeloyl-D-alanyl-D-alanine + UDP + H(+) [RHEA:31227]
Other members. Genes: AERYTH_10740 (A0A0U3THT6)
